Organism: Prasinoderma coloniale
Source: MapMan bin assignment (PLAZA 5.0)

Genes assigned to this bin (1):
- PRCOL_00005581

MapMan bin: Protein biosynthesis > translation elongation > eEF2 mRNA-translocation factor activity > regulatory eEF2 diphthamide-modification > diphthamide biosynthesis protein (DPH1)
Identifier: 17.5.2.2.1
Parent bin: Protein biosynthesis > translation elongation > eEF2 mRNA-translocation factor activity > regulatory eEF2 diphthamide-modification
